Organism: Arachis duranensis
Source: PlantRegMap
Method: promoter scan with the factor's binding motif, no further support

Genes with the motif in their promoter (239):
Aradu.GBC5N, Aradu.E9CVQ, Aradu.431XY, Aradu.PKD6Q, Aradu.PC3XG, Aradu.SCG5D, Aradu.W5JRX, Aradu.ZW165, Aradu.L3GIE, Aradu.Y026R, Aradu.HRE6Z, Aradu.RMC8Z, Aradu.5Y6Q8, Aradu.MSR4Q, Aradu.3SF2D, Aradu.HGT8J, Aradu.L0S59, Aradu.BIW4R, Aradu.37MW6, Aradu.X0RNL, Aradu.IFX7L, Aradu.5296S, Aradu.H8LG3, Aradu.QY7MG, Aradu.M21ZI,
Aradu.LMA8E, Aradu.AT2YE, Aradu.L8X3X, Aradu.TW3FF, Aradu.J0KP3, Aradu.UA6JC, Aradu.P69UJ, Aradu.I1LJY, Aradu.Z7TG8, Aradu.TVX63, Aradu.DA9XS, Aradu.71D6M, Aradu.R6VBU, Aradu.2U33L, Aradu.G3ATR, Aradu.G6GR7, Aradu.YB498, Aradu.Y6V5V, Aradu.8T4QK, Aradu.R42ZP, Aradu.20KIH, Aradu.628VW, Aradu.ZK7M3, Aradu.KG0NP, Aradu.10ESY,
Aradu.X0ZKN, Aradu.QTT6G, Aradu.X9JT0, Aradu.86FYJ, Aradu.XWZ7Z, Aradu.EZ7WI, Aradu.37Y7C, Aradu.WJG4Z, Aradu.V5M4A, Aradu.A7BCC, Aradu.F1B2T, Aradu.XUP5X, Aradu.CKM7B, Aradu.54BXB, Aradu.5V4KP, Aradu.4707K, Aradu.PM2RX, Aradu.C90E9, Aradu.A6YGJ, Aradu.C0YC9, Aradu.Y831A, Aradu.I0H19, Aradu.7ZE2Y, Aradu.J7YD0, Aradu.LI3DS,
Aradu.E7Q3J, Aradu.EWN1E, Aradu.Z293E, Aradu.MRR38, Aradu.545W2, Aradu.WU5AJ, Aradu.K2UJH, Aradu.F6D0T, Aradu.IM5S3, Aradu.PK50H, Aradu.0LK1J, Aradu.M8IWB, Aradu.Z16E3, Aradu.V7M4B, Aradu.CZG08, Aradu.G9V5D, Aradu.XM8V9, Aradu.BS04E, Aradu.SS1XD, Aradu.F50QQ, Aradu.0JL20, Aradu.6D72R, Aradu.503J9, Aradu.S3AS8, Aradu.G2BZ0,
Aradu.LUK4A, Aradu.NHH15, Aradu.207FM, Aradu.DJ22Q, Aradu.20MU4, Aradu.3572D, Aradu.4YZ2K, Aradu.4UX7L, Aradu.Y3EGS, Aradu.G6ZA5, Aradu.95YVR, Aradu.L7ERT, Aradu.W7M5M, Aradu.UZQ1F, Aradu.X50R6, Aradu.C0EWR, Aradu.80TED, Aradu.DME5I, Aradu.G4PX6, Aradu.L1FHQ, Aradu.FL4SL, Aradu.BH0PN, Aradu.01IYU, Aradu.ML4YJ, Aradu.XU23G,
Aradu.GU3PQ, Aradu.A9RVD, Aradu.E1ZU5, Aradu.KNR1W, Aradu.X1DDM, Aradu.13N20, Aradu.R5W1T, Aradu.HU5YB, Aradu.0G9H8, Aradu.P2LEZ, Aradu.28KIR, Aradu.A8886, Aradu.N0K5E, Aradu.13PJQ, Aradu.QH5RZ, Aradu.L1TQM, Aradu.W4QBX, Aradu.0E2FW, Aradu.TUR0Y, Aradu.5QJ48, Aradu.RHR30, Aradu.E5DCR, Aradu.R6KHS, Aradu.8LR0G, Aradu.03GCY,
Aradu.9D1QN, Aradu.S4DGV, Aradu.Z94KU, Aradu.R8UZU, Aradu.KIL95, Aradu.YV7WK, Aradu.TE0XJ, Aradu.VH28S, Aradu.I98S9, Aradu.N0F3U, Aradu.HY7TP, Aradu.BC16K, Aradu.1D4XY, Aradu.G1M8H, Aradu.2J9A4, Aradu.WP91H, Aradu.H4CHN, Aradu.T6C91, Aradu.QX5DL, Aradu.1H4CB, Aradu.EF08I, Aradu.96WXG, Aradu.D9FL7, Aradu.8P1ND, Aradu.GVV78,
Aradu.XC4LK, Aradu.RR91N, Aradu.UE7BN, Aradu.K8BR4, Aradu.B7F0G, Aradu.B018Q, Aradu.HPW6K, Aradu.N7MUQ, Aradu.YA6WS, Aradu.82P95, Aradu.RYI9N, Aradu.17JBY, Aradu.D9QW5, Aradu.4M13V, Aradu.WIA05, Aradu.0JJ3S, Aradu.Y6LUX, Aradu.CZ7XQ, Aradu.DH5V9, Aradu.NF6WC, Aradu.MI3UP, Aradu.TF0TM, Aradu.BNY19, Aradu.U0LB0, Aradu.SC3I7,
Aradu.TU39P, Aradu.BP33J, Aradu.C7X7Y, Aradu.01PFD, Aradu.CII5A, Aradu.E8W7M, Aradu.25NPV, Aradu.31L5X, Aradu.S10MZ, Aradu.EW5NL, Aradu.BZ5S5, Aradu.UX2LU, Aradu.HCK46, Aradu.DX9QE, Aradu.LZR7H, Aradu.GVV0Z, Aradu.FTE10, Aradu.8UF31, Aradu.87VSM, Aradu.N610V, Aradu.LV0K6, Aradu.9YL8X, Aradu.USC0M, Aradu.JV7UU, Aradu.U3CBH,
Aradu.SSV2N, Aradu.E0I63, Aradu.P3C6F, Aradu.PRF6N, Aradu.TBJ07, Aradu.YF20P, Aradu.QS902, Aradu.85Q1M, Aradu.662UI, Aradu.G229R, Aradu.IM707, Aradu.D61G4, Aradu.UVD4E, Aradu.R9XZF

Regulon: Aradu.YIQ80 targets
